Organism: Notodromas monacha. Proteins placed by automatic annotation (unreviewed entries).

Other members. Genes: NMOB1V02_LOCUS59 (A0A7R9G958)

Pathway: 3',5'-cyclic AMP degradation (purine metabolism) in Notodromas monacha.
